Organism: Helianthus annuus
Source: MapMan bin assignment (PLAZA 5.0)

Genes assigned to this bin (2):
- HanXRQChr10g0293471
- HanXRQChr16g0511061

MapMan bin: Protein homeostasis > ubiquitin-proteasome system > ubiquitin-fold protein conjugation > Cullin-based ubiquitylation complexes > SKP1-CUL1-FBX (SCF) E3 ubiquitin ligase complexes > F-BOX substrate adaptor activities > substrate adaptor (RAE-like)
Identifier: 19.2.2.8.1.4.4
Parent bin: Protein homeostasis > ubiquitin-proteasome system > ubiquitin-fold protein conjugation > Cullin-based ubiquitylation complexes > SKP1-CUL1-FBX (SCF) E3 ubiquitin ligase complexes > F-BOX substrate adaptor activities
